Formaldehyde degradation in Bradyrhizobium forestalis

Class: One-carbon metabolism. Proteins placed by automatic annotation (unreviewed entries).

Sub-pathway: formate from formaldehyde (glutathione route)
Step 1 of 3: S-(hydroxymethyl)glutathione synthase (EC 4.4.1.22). Genes: gfa (CVM73_16030, A0A2M8R922)
  S-(hydroxymethyl)glutathione = glutathione + formaldehyde [RHEA:22488]
